Organism: Glycine max
Source: MapMan bin assignment (MapMan store resource 533)

FT-FD floral activator complex (12):
- LOC102667912 (bZIP transcription factor 27)
- BZIP47 (bZIP transcription factor 47)
- FT3B (protein FLOWERING LOCUS T-like)
- FT2B (protein FLOWERING LOCUS T-like)
- FT1B (protein FLOWERING LOCUS T-like)
- glyma.11g080000
- glyma.01g163500
- FT3A (protein FLOWERING LOCUS T-like)
- FT1A (protein FLOWERING LOCUS T-like)
- FT2A (protein FLOWERING LOCUS T)
- FTL4 (flowering locus T-like protein 8)
- glyma.02g069500

Regulatory protein (6):
LOC100802205 LOC100816204 LOC100814611 LOC100800266 LOC102661772 LOC100785340

Regulatory protein (3):
PHR27 PHR26 PHR12

FRI-C transcription effector complex (15):
- LOC102668322 (serine/arginine repetitive matrix protein 2)
- LOC100819009 (protein SUPPRESSOR OF FRI 4)
- LOC100803151 (zinc finger CCCH domain-containing protein 38)
- LOC100789368 (protein SUPPRESSOR OF FRI 4)
- LOC100784969 (protein FRIGIDA)
- LOC100805851 (protein FLX-like 1)
- LOC100807768 (uncharacterized LOC100807768)
- LOC100780664 (stress response protein NST1)
- LOC100814093 (protein FLC EXPRESSOR)
- LOC100783856 (zinc finger CCCH domain-containing protein 38)
- LOC100782660 (protein FLX-like 1)
- LOC102670057 (uncharacterized LOC102670057)
- LOC100808558 (truncated FRIGIDA-like protein 1)
- LOC100819734 (protein FRIGIDA-ESSENTIAL 1)
- LOC100801324 (protein FRIGIDA)

Effector protein (7):
DT1, BFT, TFL1.4, TFL1A, FT3A, CEN1, CEN2

MapMan bin: Plant reproduction > flowering > flowering modulation
Identifier: 28.1.3
Parent bin: Plant reproduction > flowering
Child terms with annotated genes: Plant reproduction > flowering > flowering modulation > FT-FD floral activator complex (12); Plant reproduction > flowering > flowering modulation > regulatory protein (FTIP) (6); Plant reproduction > flowering > flowering modulation > regulatory protein (FE) (3); Plant reproduction > flowering > flowering modulation > FRI-C transcription effector complex (15); Plant reproduction > flowering > flowering modulation > effector protein (TFL/BFT/CEN) (7)
